# Photosynthesis > carbon dioxide-bicarbonate interconversion > beta-type carbonic anhydrase

Organism: Beta vulgaris
Source: MapMan bin assignment (PLAZA 5.0)

Genes assigned to this bin (4):
EL10Ac4g10126, EL10Ac6g13677, EL10Ac8g18660, EL10Ac9g22079

Identifier: 1.5.2
Parent bin: Photosynthesis > carbon dioxide-bicarbonate interconversion
